Spliceosome - Meleagris gallopavo (turkey)
KEGG pathway mgp03040
Organism: Meleagris gallopavo (turkey) (Eukaryotes > Animals > Birds > Galliformes)
Projected from a reference pathway through KEGG orthologs, so not all of it need apply to this organism.
Class: Genetic Information Processing > Transcription

After transcription, eukaryotic mRNA precursors contain protein-coding exons and noncoding introns. In the following splicing, introns are excised and exons are joined by a macromolecular complex, the spliceosome. The standard spliceosome is made up of five small nuclear ribonucleoproteins (snRNPs), U1, U2, U4, U5, and U6 snRNPs, and several spliceosome-associated proteins (SAPs). Spliceosomes are not a simple stable complex, but a dynamic family of particles that assemble on the mRNA precursor and help fold it into a conformation that allows transesterification to proceed. Various spliceosome forms (e.g. A-, B- and C-complexes) have been identified.

Genes
- 116216386: U1 spliceosomal RNA [K14276]
- 116216950: U1 spliceosomal RNA [K14276]
- 116216217: U2 spliceosomal RNA [K14277]
- 116217794: U2 spliceosomal RNA [K14277]
- 116217278: U4 spliceosomal RNA [K14278]
- 116217279: U4 spliceosomal RNA [K14278]
- 116216221: U5 spliceosomal RNA [K14279]
- 116217025: U5 spliceosomal RNA [K14279]
- 116217019: U5 spliceosomal RNA [K14279]
- 116217008: U5 spliceosomal RNA [K14279]
- 116216389: U6 spliceosomal RNA [K14280]
- 116217333: U6 spliceosomal RNA [K14280]
- 116216390: U6 spliceosomal RNA [K14280]
- 116217186: U6 spliceosomal RNA [K14280]
- DDX46 (100545846): probable ATP-dependent RNA helicase DDX46 [K12811; EC 5.6.2.7]
- DHX38 (100549892): pre-mRNA-splicing factor ATP-dependent RNA helicase PRP16 [K12815; EC 5.6.2.6]
- CDC40 (100543760): pre-mRNA-processing factor 17 [K12816]
- PRPF18 (100550319): pre-mRNA-splicing factor 18 isoform X2 [K12817]
- DHX8 (100547655): ATP-dependent RNA helicase DHX8 [K12818; EC 5.6.2.6]
- SLU7 (100548049): pre-mRNA-splicing factor SLU7 isoform X1 [K12819]
- DHX15 (100541861): pre-mRNA-splicing factor ATP-dependent RNA helicase DHX15 [K12820; EC 5.6.2.6]
- SNRPB (100548671): small nuclear ribonucleoprotein-associated proteins B and B' [K11086]
- SNRPD1 (100542430): LOW QUALITY PROTEIN: small nuclear ribonucleoprotein Sm D1 [K11087]
- SNRPD3 (100546573): small nuclear ribonucleoprotein Sm D3 [K11088]
- SNRPE (100543644): small nuclear ribonucleoprotein E [K11097]
- SNRPF (100547816): small nuclear ribonucleoprotein F [K11098]
- SNRPG (100545616): small nuclear ribonucleoprotein G [K11099]
- SNRPC (100544208): U1 small nuclear ribonucleoprotein C isoform X2 [K11095]
- PRPF40A (100544090): pre-mRNA-processing factor 40 homolog A isoform X1 [K12821]
- RBM25 (100548903): RNA-binding protein 25 isoform X1 [K12822]
- DDX5 (100542962): probable ATP-dependent RNA helicase DDX5 [K12823; EC 5.6.2.7]
- TCERG1 (100539005): transcription elongation regulator 1 [K12824]
- SNRPA1 (100540341): U2 small nuclear ribonucleoprotein A' [K11092]
- SNRPB2 (100549761): U2 small nuclear ribonucleoprotein B'' isoform X1 [K11094]
- SF3A1 (100540566): splicing factor 3A subunit 1 [K12825]
- SF3A2 (100546222): splicing factor 3A subunit 2 [K12826]
- SF3A2 (104915633): LOW QUALITY PROTEIN: splicing factor 3A subunit 2-like [K12826]
- SF3A3 (100539377): splicing factor 3A subunit 3 [K12827]
- SF3B1 (100547422): splicing factor 3B subunit 1 isoform X1 [K12828]
- SF3B3 (100543885): splicing factor 3B subunit 3 isoform X1 [K12830]
- SF3B4 (100550414): splicing factor 3B subunit 4 [K12831]
- SF3B5 (100549306): splicing factor 3B subunit 5 [K12832]
- SF3B6 (100544383): splicing factor 3B subunit 6 [K12833]
- PHF5A (100544320): PHD finger-like domain-containing protein 5A [K12834]
- DDX42 (100543184): ATP-dependent RNA helicase DDX42 isoform X1 [K12835; EC 5.6.2.7]
- U2AF1 (100551194): splicing factor U2AF 35 kDa subunit [K12836]
- PUF60 (100543974): poly(U)-binding-splicing factor PUF60 isoform X3 [K12838]
- SMNDC1 (100545023): survival of motor neuron-related-splicing factor 30 [K12839]
- RBM17 (100547305): splicing factor 45 isoform X1 [K12840]
- CHERP (100540045): calcium homeostasis endoplasmic reticulum protein [K12841]
- U2SURP (100543105): U2 snRNP-associated SURP motif-containing protein isoform X1 [K12842]
- RP9 (100551311): retinitis pigmentosa 9 protein [K19604]
- LSM3 (100546610): U6 snRNA-associated Sm-like protein LSm3 [K12622]
- LSM4 (100549544): U6 snRNA-associated Sm-like protein LSm4 [K12623]
- LSM5 (100550547): U6 snRNA-associated Sm-like protein LSm5 isoform X1 [K12624]
- LSM6 (100544905): U6 snRNA-associated Sm-like protein LSm6 [K12625]
- LSM7 (100550366): U6 snRNA-associated Sm-like protein LSm7 [K12626]
- LSM8 (100543190): LSM8 homolog, U6 small nuclear RNA associated [K12627]
- PRPF3 (100539116): U4/U6 small nuclear ribonucleoprotein Prp3 isoform X1 [K12843]
- PRPF4 (100548768): U4/U6 small nuclear ribonucleoprotein Prp4 [K12662]
- PPIH (100548462): peptidyl-prolyl cis-trans isomerase H [K09567; EC 5.2.1.8]
- SNU13 (100546935): NHP2-like protein 1 [K12845]
- SNRNP27 (100544419): U4/U6.U5 small nuclear ribonucleoprotein 27 kDa protein [K12846]
- USP39 (104915963): U4/U6.U5 tri-snRNP-associated protein 2 [K12847]
- ZMAT2 (100547076): zinc finger matrin-type protein 2 [K12848]
- PRPF38A (100541671): pre-mRNA-splicing factor 38A [K12849]
- PRPF38B (100539823): pre-mRNA-splicing factor 38B [K12850]
- EFTUD2 (100549751): 116 kDa U5 small nuclear ribonucleoprotein component [K12852]
- SNRNP200 (100541104): LOW QUALITY PROTEIN: U5 small nuclear ribonucleoprotein 200 kDa helicase [K12854; EC 5.6.2.6]
- PRPF6 (100550775): pre-mRNA-processing factor 6 [K12855]
- PRPF8 (100551124): pre-mRNA-processing-splicing factor 8 [K12856]
- SNRNP40 (100541327): U5 small nuclear ribonucleoprotein 40 kDa protein [K12857]
- DDX23 (104915900): probable ATP-dependent RNA helicase DDX23 [K12858; EC 5.6.2.7]
- TXNL4A (100542679): thioredoxin-like protein 4A [K12859]
- PRPF19 (100539504): pre-mRNA-processing factor 19 [K10599; EC 2.3.2.27]
- 104909245: cell division cycle 5-like protein [K12860]
- BCAS2 (104914534): pre-mRNA-splicing factor SPF27 [K12861]
- PLRG1 (100546596): pleiotropic regulator 1 [K12862]
- CWC15 (100546636): spliceosome-associated protein CWC15 homolog [K12863]
- CTNNBL1 (100538553): beta-catenin-like protein 1 isoform X2 [K12864]
- HSPA8 (100551334): heat shock cognate 71 kDa protein [K03283]
- WBP11 (100539894): WW domain-binding protein 11 [K12866]
- SNW1 (100546954): SNW domain-containing protein 1 [K06063]
- SYF2 (100549797): pre-mRNA-splicing factor SYF2 [K12868]
- CRNKL1 (100543603): crooked neck-like protein 1 [K12869]
- ISY1 (100541879): pre-mRNA-splicing factor ISY1 homolog [K12870]
- PPIL1 (104916355): peptidyl-prolyl cis-trans isomerase-like 1 [K12733; EC 5.2.1.8]
- PPIE (100550932): peptidyl-prolyl cis-trans isomerase E [K09564; EC 5.2.1.8]
- CCDC12 (100539148): coiled-coil domain-containing protein 12 isoform X1 [K12871]
- RBM22 (100548506): pre-mRNA-splicing factor RBM22 [K12872]
- BUD31 (100539986): protein BUD31 homolog [K12873]
- AQR (100545883): RNA helicase aquarius [K12874]
- EIF4A3 (100541698): eukaryotic initiation factor 4A-III [K13025; EC 5.6.2.7]
- 104915819: RNA-binding protein 8A [K12876]
- MAGOH (100541520): protein mago nashi homolog [K12877]
- THOC1 (100538518): THO complex subunit 1 [K12878]
- THOC2 (100542078): LOW QUALITY PROTEIN: THO complex subunit 2 [K12879]
- THOC3 (100541161): THO complex subunit 3 [K12880]
- ALYREF (100545751): THO complex subunit 4 [K12881]
- NCBP1 (100543699): nuclear cap-binding protein subunit 1 [K12882]
- 100544502: nuclear cap-binding protein subunit 2 [K12883]
- NCBP2 (100544974): nuclear cap-binding protein subunit 2 [K12883]
- HNRNPA3 (100546559): heterogeneous nuclear ribonucleoprotein A3 isoform X1 [K12741]
- HNRNPA1 (100538921): LOW QUALITY PROTEIN: heterogeneous nuclear ribonucleoprotein A1-like [K12741]
- RBMX (100547175): RNA-binding motif protein, X chromosome isoform X1 [K12885]
- HNRNPK (104915105): heterogeneous nuclear ribonucleoprotein K isoform X3 [K12886]
- HNRNPM (100550825): heterogeneous nuclear ribonucleoprotein M isoform X1 [K12887]
- HNRNPU (100543968): heterogeneous nuclear ribonucleoprotein U [K12888]
- SRSF2 (100548975): serine/arginine-rich splicing factor 2 [K12891]
- SRSF3 (100541381): serine/arginine-rich splicing factor 3 [K12892]
- SRSF4 (100547039): LOW QUALITY PROTEIN: serine/arginine-rich splicing factor 4 [K12893]
- SRSF6 (100550929): serine/arginine-rich splicing factor 6 [K12893]
- 100549826: serine/arginine-rich splicing factor 5-like [K12893]
- SRSF5 (100538990): serine/arginine-rich splicing factor 5 [K12893]
- LOC100542161 (100542161): serine/arginine-rich splicing factor 7-like isoform X1 [K12896]
- LOC104909563 (104909563): serine/arginine-rich splicing factor 7-like [K12896]
- 104915840: serine/arginine-rich splicing factor 7 [K12896]
- TRA2A (100549980): transformer-2 protein homolog alpha [K12897]
- TRA2B (100540335): transformer-2 protein homolog beta [K12897]
- SRSF10 (100541075): serine/arginine-rich splicing factor 10 [K12900]
